Organism: Brassica oleracea
Source: PlantRegMap (part 3 of 5)

Genes with the motif in their promoter, continued:
LOC106305441, LOC106304204, LOC106307933, LOC106292747, LOC106304616, LOC106293503, LOC106319137, LOC106339852, LOC106322849, LOC106310005, LOC106326097, LOC106318522, LOC106340866, LOC106301145, LOC106308137, LOC106314922, LOC106313427, LOC106298143, LOC106320311, LOC106343676, LOC106313574, LOC106301075, LOC106325098, LOC106298725, LOC106295369,
LOC106331347, LOC106332846, LOC106305938, LOC106325352, LOC106296540, LOC106316203, LOC106312435, LOC106312009, LOC106331641, LOC106304864, LOC106334281, LOC106292426, LOC106342111, LOC106294769, LOC106334638, LOC106339528, LOC106337424, LOC106293256, LOC106334701, LOC106320976, LOC106341321, LOC106341188, LOC106325509, LOC106302423, LOC106328513,
LOC106314016, LOC106309400, LOC106325354, LOC106320318, LOC106304369, LOC106338692, LOC106301362, LOC106317202, LOC106308236, LOC106334995, LOC106295931, LOC106298140, LOC106336123, LOC106297047, LOC106324311, LOC106341778, LOC106311010, LOC106318373, LOC106305970, LOC106324655, LOC106310551, LOC106305128, LOC106336150, LOC106343126, LOC106296681,
LOC106298178, LOC106324439, LOC106293642, LOC106340722, LOC106311943, LOC106292924, LOC106300491, LOC106296862, LOC106331258, LOC106335617, LOC106313761, LOC106293853, LOC106318995, LOC106309874, LOC106342373, LOC106342841, LOC106341284, LOC106313358, LOC106332834, LOC106308001, LOC106325816, LOC106324984, LOC106313216, LOC106307007, LOC106308531,
LOC106317513, LOC106328801, LOC106309969, LOC106331809, LOC106307142, LOC106342340, LOC106319588, LOC106327896, LOC106328133, LOC106297347, LOC106328161, LOC106337798, LOC106341782, LOC106340516, LOC106324251, LOC106307776, LOC106318384, LOC106335943, LOC106343436, LOC106306698, LOC106292806, LOC106328187, LOC106300796, LOC106332079, LOC106339508,
LOC106323915, LOC106341893, LOC106300460, LOC106343451, LOC106305102, LOC106295045, LOC106295415, LOC106298875, LOC106301192, LOC106335859, LOC106337791, LOC106322596, LOC106337074, LOC106306106, LOC106328940, LOC106315608, LOC106307564, LOC106325688, LOC106307144, LOC106334546, LOC106302745, LOC106306296, LOC106306632, LOC106294868, LOC106329103,
LOC106333183, LOC106304461, LOC106336414, LOC106313430, LOC106298930, LOC106334758, LOC106321618, LOC106317351, LOC106298132, LOC106311347, LOC106317989, LOC106327035, LOC106295423, LOC106293357, LOC106339534, LOC106331928, LOC106335562, LOC106314093, LOC106301054, LOC106337739, LOC106343658, LOC106327412, LOC106313980, LOC106298311, LOC106315137,
LOC106310100, LOC106331448, LOC106307332, LOC106298860, LOC106295172, LOC106341334, LOC106315462, LOC106297059, LOC106313125, LOC106306726, LOC106320190, LOC106325450, LOC106331532, LOC106309227, LOC106304868, LOC106315060, LOC106298131, LOC106327158, LOC106307208, LOC106292479, LOC106340497, LOC106300612, LOC106292821, LOC106312588, LOC106327195,
LOC106324786, LOC106318683, LOC106304133, LOC106314945, LOC106335258, LOC106325809, LOC106315222, LOC106321522, LOC106329700, LOC106340663, LOC106302187, LOC106320337, LOC106317862, LOC106305585, LOC106327463, LOC106327929, LOC106305752, LOC106319544, LOC106310771, LOC106342724, LOC106313372, LOC106314608, LOC106335534, LOC106292579, LOC106297587,
LOC106339773, LOC106336213, LOC106328549, LOC106342136, LOC106296573, LOC106308465, LOC106297117, LOC106337461, LOC106345143, LOC106309256, LOC106336065, LOC106336191, LOC106328524, LOC106321071, LOC106293677, LOC106293898, LOC106338737, LOC106308282, LOC106312373, LOC106297609, LOC106318487, LOC106311391, LOC106305210, LOC106308234, LOC106326975,
LOC106325322, LOC106314207, LOC106317745, LOC106318158, LOC106328398, LOC106296851, LOC106327689, LOC106312475, LOC106340498, LOC106339002, LOC106343746, LOC106296868, LOC106306058, LOC106292784, LOC106299099, LOC106323943, LOC106307341, LOC106333677, LOC106304518, LOC106308559, LOC106318091, LOC106295762, LOC106332825, LOC106314255, LOC106295776,
LOC106343291, LOC106328466, LOC106343805, LOC106327120, LOC106339908, LOC106298398, LOC106295984, LOC106298702, LOC106311992, LOC106331207, LOC106319970, LOC106313520, LOC106330956, LOC106342911, LOC106298936, LOC106313499, LOC106299123, LOC106337627, LOC106301033, LOC106308900, LOC106308577, LOC106336471, LOC106301877, LOC106293533, LOC106316172,
LOC106315016, LOC106337399, LOC106340357, LOC106320197, LOC106341167, LOC106336031, LOC106298950, LOC106331589, LOC106335344, LOC106307535, LOC106327819, LOC106339499, LOC106343419, LOC106295488, LOC106332201, LOC106300294, LOC106312860, LOC106312727, LOC106304723, LOC106342655, LOC106341489, LOC106324089, LOC106329347, LOC106332801, LOC106315627,
LOC106311856, LOC106316251, LOC106294872, LOC106344450, LOC106304916, LOC106333495, LOC106334847, LOC106298388, LOC106327779, LOC106295447, LOC106342971, LOC106300056, LOC106306353, LOC106340523, LOC106292481, LOC106341142, LOC106300428, LOC106334216, LOC106320053, LOC106297407, LOC106325455, LOC106331734, LOC106339266, LOC106310210, LOC106341170,
LOC106339900, LOC106315307, LOC106341987, LOC106298540, LOC106305658, LOC106342891, LOC106315752, LOC106335690, LOC106303663, LOC106320423, LOC106339319, LOC106335029, LOC106301948, LOC106295102, LOC106333496, LOC106300409, LOC106330522, LOC106294752, LOC106341580, LOC106308616, LOC106317711, LOC106299095, LOC106327053, LOC106311823, LOC106305785,
LOC106295218, LOC106334695, LOC106327101, LOC106292523, LOC106339078, LOC106335335, LOC106296638, LOC106324849, LOC106338706, LOC106308367, LOC106318828, LOC106340198, LOC106312486, LOC106294443, LOC106343884, LOC106304672, LOC106316481, LOC106343076, LOC106318499, LOC106300292, LOC106330314, LOC106342916, LOC106336264, LOC106334648, LOC106334100,
LOC106292859, LOC106296219, LOC106303226, LOC106319337, LOC106318211, LOC106299933, LOC106294276, LOC106328840, LOC106329799, LOC106296666, LOC106326058, LOC106305815, LOC106330935, LOC106340178, LOC106319007, LOC106317442, LOC106297156, LOC106312971, LOC106324649, LOC106317329, LOC106311535, LOC106327894, trnC, LOC106332206, LOC106334140,
LOC106297850, LOC106332764, LOC106328616, LOC106341062, LOC106331489, LOC106310897, LOC106292539, LOC106327190, LOC106330269, LOC106305346, LOC106294840, LOC106312303, LOC106320633, LOC106312316, LOC106337144, LOC106303777, LOC106342524, LOC106339639, LOC106298026, LOC106344502, LOC106338529, LOC106313926, LOC106312119, LOC106319683, LOC106293751,
LOC106331665, LOC106301429, LOC106343511, LOC106306992, LOC106332710, LOC106321531, LOC106309589, LOC106328016, LOC106307592, LOC106340508, LOC106292790, LOC106328551, LOC106299647, LOC106335672, LOC106313330, LOC106312857, LOC106298856, LOC106309976, LOC106315880, LOC106323052, LOC106313300, LOC106335307, LOC106340260, LOC106315084, LOC106298447,
LOC106340619, LOC106307798, LOC106297082, TRNAK-UUU, LOC106339787, LOC106336739, LOC106304920, LOC106296410, LOC106295312, LOC106337106, LOC106322941, LOC106293971, LOC106333889, LOC106311530, LOC106293207, LOC106317256, LOC106342535, LOC106305872, LOC106320441, LOC106303012, LOC106312165, LOC106295731, LOC106306890, LOC106306193, LOC106343185,
LOC106298771, LOC106313326, LOC106318840, LOC106302130, LOC106309815, LOC106295396, LOC106320277, LOC106310841, LOC106322670, LOC106345032, LOC106339715, LOC106311022, LOC106315623, LOC106298831, LOC106300701, LOC106325902, LOC106297563, LOC106307488, LOC106327243, LOC106312420, LOC106327125, LOC106310744, LOC106325974, LOC106296128, LOC106333381,
LOC106304521, LOC106324403, LOC106306108, LOC106315386, LOC106321141, LOC106309344, LOC106299319, LOC106305197, LOC106342981, LOC106314500, LOC106300862, LOC106344025, LOC106309199, LOC106332672, LOC106317828, LOC106336975, LOC106295788, LOC106322805, LOC106293338, LOC106308093, LOC106306060, LOC106331895, LOC106309752, LOC106330788, LOC106324510,
LOC106332750, LOC106343156, LOC106328683, LOC106296160, LOC106306094, LOC106343970, LOC106308202, LOC106309393, LOC106312982, LOC106293441, LOC106318616, LOC106311143, LOC106300748, LOC106304887, LOC106334737, LOC106310626, LOC106312441, LOC106298277, LOC106326743, LOC106343798, LOC106334890, LOC106306928, LOC106333874, LOC106329748, LOC106323231,
LOC106326458, LOC106298776, LOC106338944, LOC106341992, LOC106293451, LOC106313620, LOC106318720, LOC106323012, LOC106314115, LOC106331764, LOC106335700, LOC106342800, LOC106335817, LOC106295332, LOC106319896, LOC106295508, LOC106327606, LOC106327643, LOC106321565, LOC106301581, LOC106322752, LOC106338124, LOC106310920, LOC106322797, LOC106298968,
LOC106324815, LOC106311520, LOC106321068, LOC106316867, LOC106313795, LOC106302401, LOC106326498, LOC106327656, LOC106320150, LOC106314872, LOC106321315, LOC106297308, LOC106315615, LOC106311166, LOC106317686, LOC106296080, LOC106300919, TRNAS-GGA, LOC106339485, LOC106334997, LOC106324810, LOC106333447, LOC106343433, LOC106295922, LOC106297524,
LOC106302928, LOC106336413, LOC106308153, LOC106303969, LOC106321347, LOC106338945, LOC106316565, LOC106302026, LOC106340159, LOC106342617, LOC106312863, LOC106335460, LOC106306354, LOC106295722, LOC106329801, LOC106320918, LOC106297834, LOC106311754, LOC106320342, LOC106342996, LOC106327598, LOC106292337, LOC106328131, LOC106311816, LOC106310253,
LOC106319502, LOC106315379, LOC106305078, LOC106326005, LOC106315117, LOC106312731, LOC106310138, LOC106310871, LOC106324697, LOC106311748, LOC106322723, LOC106316329, LOC106340549, LOC106335887, LOC106324472, LOC106317577, LOC106315361, LOC106331624, LOC106293562, LOC106298285, LOC106326295, LOC106342285, LOC106327064, LOC106342764, LOC106331010,
LOC106335983, LOC106308902, LOC106305823, LOC106301174, LOC106292180, LOC106296275, LOC106323017, LOC106337595, LOC106315119, LOC106304393, LOC106319522, LOC106337601, LOC106297577, LOC106314127, LOC106332283, LOC106331301, LOC106312002, LOC106326472, LOC106296239, LOC106301536, LOC106299785, LOC106332884, LOC106332426, LOC106328058, LOC106318906,
LOC106342480, LOC106329237, LOC106302056, LOC106326730, LOC106299744, LOC106301113, LOC106340173, LOC106306190, LOC106303256, LOC106326001, LOC106306004, LOC106332848, LOC106307941, LOC106304583, LOC106329462, LOC106337668, LOC106325028, LOC106301617, LOC106308960, LOC106313837, LOC106321123, LOC106306320, LOC106312994, LOC106293111, LOC106316937,
LOC106336512, LOC106332161, LOC106308742, LOC106315960, LOC106319512, LOC106294910, LOC106303294, LOC106343620, LOC106315743, LOC106296636, LOC106333643, LOC106321975, LOC106331566, LOC106311622, LOC106294350, LOC106306472, LOC106307295, LOC106310454, LOC106310765, LOC106333105, LOC106325541, LOC106310763, LOC106315620, LOC106327153, LOC106300651,
LOC106304972, LOC106313469, LOC106305781, LOC106344156, LOC106342244, LOC106305728, LOC106319790, LOC106308046, LOC106327544, LOC106338787, LOC106333781, LOC106326452, LOC106303945, LOC106335287, LOC106327506, LOC106337244, LOC106336014, LOC106317324, LOC106319589, LOC106325719, LOC106334297, LOC106340213, LOC106306796, LOC106296341, LOC106336492,
LOC106317240, LOC106296406, LOC106320180, LOC106302070, LOC106318434, LOC106324817, LOC106292284, LOC106294810, LOC106316147, LOC106314301, LOC106320982, LOC106341727, LOC106306107, LOC106334729, LOC106308926, LOC106317763, LOC106292971, LOC106319715, LOC106306443, LOC106323644, LOC106328405, LOC106336260, LOC106324247, LOC106295806, LOC106343170,
LOC106295269, LOC106305029, LOC106298536, LOC106342267, LOC106310069, LOC106335000, LOC106327708, LOC106318197, LOC106302559, LOC106323565, LOC106301992, LOC106301898, LOC106331710, LOC106324802, LOC106313307, LOC106326280, LOC106303212, LOC106343779, LOC106299523, LOC106320106, LOC106323566, LOC106337925, LOC106327799, LOC106320649, LOC106307156,
LOC106304499, LOC106325708, LOC106319029, LOC106331893, LOC106329523, LOC106309839, LOC106336324, LOC106326520, LOC106293742, LOC106310514, LOC106319274, LOC106339728, LOC106310321, LOC106343266, LOC106337697, LOC106314025, LOC106313399, LOC106327490, LOC106335863, LOC106298827, LOC106308551, LOC106340521, LOC106328096, LOC106337395, LOC106300833,
LOC106302060, LOC106294809, LOC106328640, LOC106328376, LOC106330574, LOC106306537, LOC106305224, LOC106340788, LOC106292639, LOC106327082, LOC106305220, LOC106298907, LOC106333374, LOC106340395, LOC106341687, LOC106304696, LOC106335739, LOC106301381, LOC106293833, LOC106322765, LOC106337785, LOC106336756, LOC106316271, LOC106340522, LOC106305952,
LOC106303853, LOC106333452, LOC106316226, LOC106308042, LOC106298129, LOC106333193, LOC106322057, LOC106338819, LOC106302175, LOC106339555, LOC106333631, LOC106327187, LOC106302537, LOC106321717, LOC106315624, LOC106325530, LOC106306365, LOC106300854, LOC106306768, LOC106298444, LOC106298558, LOC106313296, LOC106332003, LOC106293891, LOC106319247,
LOC106296438, LOC106300288, LOC106298560, LOC106309702, LOC106342335, LOC106325489, LOC106331964, LOC106311358, LOC106331325, LOC106309980, LOC106338575, LOC106326461, LOC106335271, LOC106309843, LOC106336163, LOC106307182, LOC106313922, LOC106342170, LOC106305992, LOC106292266, LOC106306458, LOC106307493, LOC106333520, LOC106318425, LOC106304048,
LOC106296303, LOC106293625, LOC106306633, LOC106303876, LOC106311941, LOC106314581, LOC106294016, LOC106339888, LOC106338354, LOC106301908, LOC106325281, LOC106340640, LOC106294341, LOC106297212, LOC106336890, LOC106314958, LOC106318644, LOC106321621, LOC106299107, LOC106329377, LOC106336925, LOC106322747, LOC106320636, LOC106318945, LOC106316444,
LOC106311934, LOC106332542, LOC106310696, LOC106337667, LOC106315720, LOC106298836, LOC106309473, LOC106328379, LOC106308288, LOC106294678, LOC106324660, LOC106293453, LOC106332297, LOC106342015, LOC106312566, LOC106302565, LOC106298355, LOC106336416, LOC106329012, LOC106295176, LOC106307819, LOC106322943, LOC106294844, LOC106343393, LOC106311278,
LOC106304553, LOC106326627, LOC106330755, LOC106344139, LOC106306346, LOC106332759, LOC106296622, LOC106310477, LOC106334543, LOC106329936, LOC106325743, LOC106308420, LOC106336270, LOC106305214, LOC106312621, LOC106309811, LOC106335993, LOC106292514, LOC106344199, LOC106307475, LOC106330386, LOC106309395, LOC106344518, LOC106301293, LOC106336252,
LOC106341890, LOC106313113, LOC106329169, LOC106322952, LOC106329009, LOC106340775, LOC106295988, LOC106311176, LOC106296065, LOC106340298, LOC106323185, LOC106309832, LOC106318940, LOC106326463, LOC106295554, LOC106329245, LOC106309313, LOC106323423, LOC106317131, LOC106303154, LOC106303692, LOC106311930, LOC106326459, LOC106295938, LOC106318372,
LOC106328192, LOC106312398, LOC106317977, LOC106296263, LOC106315570, LOC106338813, LOC106344165, LOC106336135, LOC106292549, LOC106313982, LOC106308871, LOC106298019, LOC106340708, LOC106296497, LOC106324932, LOC106329778, LOC106339784, LOC106319654, LOC106331290, LOC106305381, LOC106308369, LOC106312826, LOC106338644, LOC106304766, LOC106303840,
LOC106342761, LOC106327107, LOC106311641, LOC106329677, LOC106305889, LOC106307158, LOC106303488, LOC106308848, LOC106328718, LOC106293569, LOC106340072, LOC106326462, LOC106327934, LOC106335823, LOC106303466, LOC106336597, LOC106327202, LOC106319728, LOC106292695, LOC106336442, LOC106300530, LOC106340575, LOC106305937, LOC106296670, LOC106315105,
LOC106337212, LOC106306146, LOC106316610, LOC106333638, LOC106335386, LOC106340464, LOC106322485, LOC106332729, LOC106324734, LOC106335143, LOC106319145, LOC106339897, LOC106293693, LOC106301302, LOC106340003, LOC106327000, LOC106339599, LOC106341651, LOC106311604, LOC106324485, LOC106318278, LOC106338100, LOC106341616, LOC106315565, LOC106295095,
LOC106312127, LOC106312811, LOC106342355, LOC106318845, LOC106297523, LOC106317026, LOC106305908, LOC106338964, LOC106335223, LOC106327576, LOC106294751, LOC106313145, LOC106344397, LOC106314124, LOC106331786, LOC106311270, LOC106338478, LOC106306998, LOC106313939, LOC106297184, LOC106340061, LOC106316600, LOC106296544, LOC106342482, LOC106342297,
LOC106292925, LOC106333799, LOC106307743, LOC106307589, LOC106300298, LOC106309550, LOC106300557, LOC106306450, LOC106342692, LOC106337811, LOC106294134, LOC106307662, LOC106338059, LOC106325853, LOC106307330, LOC106324995, LOC106317301, LOC106324404, LOC106294712, LOC106342190, LOC106341018, LOC106299645, LOC106343612, LOC106329428, LOC106302668,
LOC106318438, LOC106298846, LOC106312216, LOC106333231, LOC106317311, LOC106294503, LOC106299954, LOC106303152, LOC106309837, LOC106319124, LOC106340361, LOC106331685, LOC106313583, LOC106325786, LOC106305830, LOC106297802, LOC106298193, LOC106299669, LOC106304623, LOC106332929, LOC106306921, LOC106314393, LOC106316099, LOC106309291, LOC106334493,
LOC106301772, LOC106323585, LOC106301360, LOC106344187, LOC106318953, LOC106343788, LOC106343497, LOC106320589, LOC106324634, LOC106324242, LOC106338199, LOC106326162, LOC106322289, LOC106293526, LOC106298642, LOC106327318, LOC106312522, LOC106335528, LOC106339014, LOC106334812, LOC106312043, LOC106296188, LOC106344051, LOC106322820, LOC106332368,
LOC106314840, LOC106299976, LOC106309990, LOC106329937, LOC106305531, LOC106315055, LOC106330228, LOC106306772, LOC106296800, LOC106341102, LOC106332375, LOC106292195, LOC106304464, LOC106293384, LOC106303992, LOC106323718, LOC106312616, LOC106329208, LOC106308930, LOC106330573, LOC106307163, LOC106319279, LOC106316929, LOC106330166, LOC106344016,
LOC106315847, LOC106341902, LOC106307433, LOC106343722, LOC106333980, LOC106314509, LOC106298115, LOC106340441, LOC106294721, LOC106342112, LOC106343857, LOC106307840, LOC106294603, LOC106342742, LOC106337762, LOC106307000, LOC106305860, LOC106318219, LOC106339837, LOC106305753, LOC106305758, LOC106321910, LOC106304044, LOC106303341, LOC106307576,
LOC106309486, LOC106344297, LOC106292775, LOC106301051, LOC106308688, LOC106325464, LOC106334909, LOC106294373, LOC106296203, LOC106313142, LOC106318052, LOC106336886, LOC106337993, LOC106303549, LOC106318997, LOC106343660, LOC106333428, LOC106323206, LOC106294629, LOC106314907, LOC106323747, LOC106297891, LOC106309051, LOC106307722, LOC106330799,
LOC106329641, LOC106314611, LOC106302624, LOC106303028, LOC106314766, LOC106322690, LOC106293871, LOC106324506, LOC106311893, LOC106319412, LOC106332492, LOC106334126, LOC106323764, LOC106344869, LOC106300157, LOC106306843, LOC106301664, LOC106303734, LOC106337517, LOC106333387, LOC106310699, LOC106304000, LOC106327170, LOC106299909, LOC106302481,
LOC106316168, LOC106295402, LOC106333568, LOC106301696, LOC106326592, LOC106293267, LOC106333163, LOC106328009, LOC106330752, LOC106320017, LOC106317452, TRNAV-AAC, LOC106318227, LOC106298952, LOC106293576, LOC106331371, LOC106299048, LOC106305129, LOC106333373, LOC106338179, LOC106327793, LOC106326433, LOC106296038, LOC106327714, LOC106328497,
LOC106321487, LOC106308590, LOC106301105, LOC106334625, LOC106306080, LOC106334501, LOC106296838, LOC106292788, LOC106320263, LOC106341061, LOC106330434, LOC106307527, LOC106306453, LOC106342090, LOC106318836, LOC106293068, LOC106329624, LOC106310563, LOC106312999, LOC106321367, LOC106323437, LOC106304551, LOC106330885, LOC106309038, LOC106303172,
LOC106335404, LOC106296267, LOC106314672, LOC106333668, LOC106342071, LOC106315456, LOC106306065, LOC106341804, LOC106302634, LOC106305336, LOC106341352, LOC106318717, LOC106343733, LOC106325714, LOC106327289, LOC106296605, LOC106334610, LOC106301866, LOC106321107, LOC106294855, LOC106315199, LOC106314194, LOC106312950, LOC106332250, LOC106337602,
LOC106303081, LOC106338794, LOC106340402, LOC106330898, LOC106326250, LOC106309403, LOC106319581, LOC106320381, LOC106336856, LOC106306991, LOC106327968, LOC106317255, LOC106336491, LOC106316953, LOC106304343, LOC106324722, LOC106334023, LOC106302645, LOC106326940, LOC106335811, LOC106328589, LOC106303504, LOC106343319, LOC106327614, LOC106333468,
LOC106300635, LOC106301534, LOC106329185, LOC106305233, LOC106302513, LOC106315784, LOC106310990, LOC106319014, LOC106300947, LOC106305921, LOC106334866, LOC106298319, LOC106324574, LOC106340234, LOC106327391, TRNAR-CCU, LOC106313518, LOC106335740, LOC106303758, LOC106318861, LOC106312353, LOC106295895, LOC106299474, LOC106306691, LOC106315788,
LOC106328222, LOC106315742, LOC106331390, LOC106341023, LOC106311649, LOC106337329, LOC106303541, LOC106297603, LOC106293314, LOC106341218, LOC106341436, LOC106342632, LOC106313848, LOC106314968, LOC106324909, LOC106319119, LOC106300710, LOC106323692, LOC106315255, LOC106299878, LOC106304424, LOC106310600, LOC106307669, LOC106312271, LOC106292726,
LOC106315908, LOC106293796, LOC106340892, LOC106294652, LOC106300190, LOC106304081, LOC106334332, LOC106296978, LOC106340405, LOC106311315, LOC106313789, LOC106324726, LOC106295348, LOC106339699, LOC106327890, LOC106305015, LOC106306644, LOC106294017, LOC106318878, LOC106298972, LOC106328273, LOC106300172, LOC106297664, LOC106339863, LOC106311436,
LOC106298103, LOC106306532, LOC106344182, LOC106331756, LOC106328769, LOC106292219, LOC106334753, LOC106338400, TRNAA-UGC, LOC106301964, LOC106305661, LOC106342974, LOC106313309, LOC106319093, LOC106299005, LOC106330177, LOC106321700, LOC106331304, LOC106316036, LOC106330611, LOC106317917, LOC106293724, LOC106327102, LOC106331190, LOC106318961,
LOC106318210, LOC106315944, LOC106313143, LOC106340043, LOC106340063, LOC106335781, LOC106295782, LOC106318214, LOC106323953, LOC106335476, LOC106315079, LOC106339887, LOC106333711, LOC106312376, LOC106295220, LOC106304892, LOC106338334, LOC106303138, LOC106319314, LOC106313780, LOC106294651, LOC106340945, LOC106344481, LOC106335437, LOC106300905,
LOC106305358, LOC106308360, LOC106317956, LOC106335842, LOC106317702, LOC106315411, LOC106305628, LOC106341755, LOC106302763, LOC106300099, LOC106318578, LOC106336315, LOC106320265, LOC106307487, LOC106297846, LOC106325473, LOC106312306, LOC106322657, LOC106303812, LOC106315298, LOC106307237, LOC106307103, LOC106324805, LOC106296447, LOC106333788,
LOC106341768, LOC106337443, LOC106294238, LOC106323521, LOC106293692, LOC106319390, LOC106324809, LOC106312152, LOC106310664, LOC106325443, LOC106296328, LOC106310544, LOC106304728, LOC106309965, LOC106306034, LOC106294967, LOC106344428, LOC106321116, LOC106313835, LOC106342183, LOC106312299, LOC106317125, LOC106313475, LOC106326787, LOC106330901,
LOC106305420, LOC106342288, LOC106339005, LOC106314714, LOC106316366, LOC106318855, LOC106300646, LOC106339678, LOC106294991, LOC106302480, LOC106310288, LOC106296602, LOC106343438, LOC106295126, LOC106335469, LOC106318406, LOC106315937, LOC106342299, LOC106300399, LOC106318476, LOC106329800, LOC106316468, LOC106332228, LOC106293422, LOC106318421,
LOC106311342, LOC106307694, LOC106334849, LOC106303418, LOC106302162, LOC106322253, LOC106299775, LOC106306642, LOC106296247, LOC106328099, LOC106298101, LOC106296443, LOC106336768, LOC106304678, LOC106337104, LOC106295900, LOC106294131, LOC106321135, LOC106335671, LOC106300314, LOC106317333, LOC106340670, LOC106295038, LOC106303199, LOC106292536,
LOC106302948, LOC106332373, LOC106312274, LOC106343647, LOC106307807, LOC106335175, LOC106308280, LOC106341443, LOC106296876, LOC106321187, LOC106315273, LOC106295492, LOC106330471, LOC106318684, LOC106293050, LOC106301742, LOC106293546, LOC106295199, LOC106334113, LOC106301989, LOC106342586, LOC106339368, LOC106299035, LOC106337735, LOC106295640,
LOC106304208, LOC106340117, LOC106340010, LOC106333607, LOC106306655, LOC106316212, LOC106312648, LOC106319691, LOC106299513, LOC106304279, LOC106322712, LOC106328850, LOC106296485, LOC106324811, LOC106311866, LOC106317660, LOC106340337, LOC106331648, LOC106300170, LOC106292431, LOC106337110, LOC106329708, LOC106295464, LOC106329556, LOC106298297,
LOC106294688, LOC106341187, LOC106341855, LOC106335382, LOC106315283, LOC106298281, LOC106318408, LOC106333498, LOC106325534, LOC106329514, LOC106330044, LOC106292757, LOC106302052, LOC106337274, LOC106312983, LOC106317903, LOC106306939, LOC106294670, TRNAE-CUC, LOC106298784, LOC106308585, LOC106292956, LOC106326100, TRNAD-GUC, LOC106311860,
LOC106306118, LOC106326475, LOC106324279, LOC106311130, LOC106329021, LOC106336883, LOC106301037, LOC106302953, LOC106317445, LOC106311056, LOC106295084, LOC106341016, LOC106293820, LOC106296858, LOC106328564, LOC106294841, LOC106316281, LOC106328094, LOC106315910, LOC106332081, LOC106344757, LOC106308782, LOC106336938, LOC106320582, LOC106306223,
LOC106315389, LOC106316145, LOC106308605, LOC106299723, LOC106328048, LOC106331681, LOC106294525, LOC106331249, LOC106329313, LOC106334597, LOC106294866, LOC106332260, LOC106327004, LOC106334872, LOC106298943, LOC106342461, LOC106338047, LOC106327579, LOC106333327, LOC106343587, LOC106318422, LOC106298357, LOC106311614, LOC106339161, LOC106333706,
LOC106330141, LOC106312124, LOC106332816, LOC106310178, LOC106330099, LOC106310426, LOC106308717, LOC106308374, LOC106331796, LOC106319646, LOC106320880, LOC106306953, LOC106338152, LOC106313096, LOC106309309, LOC106295528, LOC106335623, LOC106320221, LOC106337822, LOC106298738, LOC106323534, LOC106315730, LOC106326750, LOC106303890, LOC106303001,
LOC106321398, LOC106339579, LOC106315856, LOC106312988, LOC106326432, LOC106340412, LOC106342686, LOC106308746, LOC106306960, LOC106307429, LOC106295979, LOC106325468, LOC106304363, LOC106343887, LOC106343149, LOC106294638, LOC106324669, LOC106296659, LOC106334844, LOC106312422, LOC106335954, LOC106308139, LOC106338946, LOC106292973, LOC106337633

Regulon: LOC106324990 targets
